Methane metabolism in Paraclostridium tenue
Subsystem of 1737.6 (emmamglass/ProbioticsAndWomensHealth), a genome-scale metabolic model of Paraclostridium tenue. It holds 15 reactions and 21 genes.
The model file names no subsystems; reactions are grouped by the subsystem or pathway that their identifiers have in BiGG, VMH, KEGG or MetaCyc, so a group may be only a fragment of its pathway.
The model names genes by KEGG entries, such as dat:HRM2_03480. These are probably homologs, not this organism's own genes.

1. rxn07849 (rxn07849_c), EC 1.2.99.5
   Formylmethanofuran + H2O <=> Methanofuran + Formate  (cytosol)
   Genes: dat:HRM2_03480 or mhi:Mhar_0798 or ast:Asulf_00330

2. Formate dehydrogenase (NADP+) (rxn33750_c), EC 1.17.1.10, 1.2.1.43
   NADP + Formate => NADPH + CO2  (cytosol)
   Genes: psel:GM415_12865

3. Methanol:Coenzyme M Methyltransferase (rxn15963_c), EC 2.1.1.-, 2.1.1.90
   CoM + Methanol => Methyl CoM + H2O  (cytosol)
   Genes: psor:RSJ16_12565 or psor:RSJ16_12550

4. dimethylamine:5-hydroxybenzimidazolylcobamide Co-methyltransferase (rxn16845_c), EC 2.1.1.249
   (CH3)2NH + CoM <=> Methanamine + Methyl CoM  (cytosol)
   Genes: psor:RSJ16_12570

5. Fructose-Bisphosphate Aldolase, Putative (rxn31335_c), EC 4.1.2.13
   Glycerone-phosphate + Glyceraldehyde3-phosphate <=> D-fructose-1,6-bisphosphate  (cytosol)
   Genes: psor:RSJ16_16015

6. Phosphofructokinase (rxn34257_c), EC 2.7.1.11
   ATP + D-fructose-6-phosphate <=> D-fructose-1,6-bisphosphate + ADP + H+  (cytosol)
   Genes: psor:RSJ16_01710

7. Fructose-1,6-Bisphosphatase, Putative / D-Fructose-1,6-Bisphosphate 1-Phosphohydrolase, Putative / Fbpase, Putative (rxn31218_c), EC 3.1.3.11
   H2O + D-fructose-1,6-bisphosphate <=> Phosphate + D-fructose-6-phosphate  (cytosol)
   Genes: psor:RSJ16_01370 or psor:RSJ16_07090

8. D-Arabino-Hex-3-Ulose-6-Phosphate Isomerase (rxn03644_c), EC 5.3.1.27
   D-arabino-6-Phospho-hex-3-ulose <=> D-fructose-6-phosphate  (cytosol)
   Genes: mew:MSWAN_0109

9. (2S)-Lactyl-2-Diphospho-5'-Guanosine:7,8-Didemethyl-8-Hydroxy-5-Deazariboflavin Lactylphosphotransferase (rxn16235_c), EC 2.7.8.28
   7,8-didemethyl-8-hydroxy-5-deazariboflavin + lactyl-(2)-diphospho-(5')-guanosine => 10-[(2S,3S,4R)-5-{[(1S)-1-carboxylatoethyl phosphonato]oxy}-2,3,4-trihydroxypentyl]-8-hydroxy- 2,4-dioxo-2H,3H,4H,10H-pyrimido[4,5-b]quinolin-3-ide + H+ + GMP  (cytosol)
   Genes: ccai:NAS2_0477

10. L-glutamate:coenzyme F420-0 ligase (GDP-forming) (rxn16236_c), EC 6.3.2.31
   10-[(2S,3S,4R)-5-{[(1S)-1-carboxylatoethyl phosphonato]oxy}-2,3,4-trihydroxypentyl]-8-hydroxy- 2,4-dioxo-2H,3H,4H,10H-pyrimido[4,5-b]quinolin-3-ide + L-Glutamate + GTP => Coenzyme F420-1 + Phosphate + GDP + H+  (cytosol)
   Genes: rub:GBA63_07130 or rxy:Rxyl_0973

11. L-glutamate:coenzyme F420-1 ligase (GDP-forming) (rxn16237_c), EC 6.3.2.34
   Coenzyme F420-1 + L-Glutamate + GTP => Coenzyme F420 + Phosphate + GDP + H+  (cytosol)
   Genes: rub:GBA63_07130 or rxy:Rxyl_0973

12. Hydrogen:Coenzyme F420 Oxidoreductase (rxn06299_c), EC 1.12.98.1
   H+ + Coenzyme F420 + H2 <=> Reduced coenzyme F420  (cytosol)
   Genes: mvn:Mevan_0075

13. carbon-monoxide,water:ferredoxin oxidoreductase (rxn33380_c), EC 1.2.7.4
   CO2 + 3 H+ + Reducedferredoxin <=> CO + H2O + Oxidizedferredoxin  (cytosol)
   Genes: psor:RSJ16_15770

14. Carbon Monoxide Dehydrogenase/Acetyl-Coa Synthase (Codh/Acs) (rxn15962_c), EC 1.2.7.4, 1.2.99.2, 2.1.1.-
   5-Methyl-H4MPT + CoA + CO => Acetyl-CoA + H+ + H4MPT  (cytosol)
   Genes: psor:RSJ16_15720 or psor:RSJ16_15725

15. 5,10-methylenetetrahydromethanopterin:glycine hydroxymethyltransferase (rxn15964_c), EC 2.1.2.-, 2.1.2.1
   H4MPT + L-Serine <=> 5,10-Methylenetetrahydromethanopterin + H2O + Glycine  (cytosol)
   Genes: fnc:HMPREF0946_01282 or psor:RSJ16_15355

Genes: dat:HRM2_03480, mhi:Mhar_0798, ast:Asulf_00330, fnc:HMPREF0946_01282, psor:RSJ16_15355, psor:RSJ16_12565, psor:RSJ16_12550, rub:GBA63_07130, rxy:Rxyl_0973, psor:RSJ16_01710, psel:GM415_12865, psor:RSJ16_16015, ccai:NAS2_0477, psor:RSJ16_15770, psor:RSJ16_01370, psor:RSJ16_07090, psor:RSJ16_15720, psor:RSJ16_15725, psor:RSJ16_12570, mew:MSWAN_0109, mvn:Mevan_0075